A KEGG organism pathway
Organism: Campylobacter curvus (Prokaryotes > Bacteria > Campylobacterota > Campylobacter)
Genes are placed on KEGG's reference pathway by orthology. The organism may not use every step.

Reactions
* Phenylpyruvate <=> L-Phenylalanine. L-Phenylalanine + 2-Oxoglutarate <=> Phenylpyruvate + L-Glutamate (R00694, EC 2.6.1.1, 2.6.1.9). Catalysed by aspartate aminotransferase: aspB (CCV52592_1864); histidinol-phosphate aminotransferase: hisC (CCV52592_1667).
* D-Phenylalanine => Phenylpyruvate. D-Phenylalanine + H2O + Quinone <=> Phenylpyruvate + Ammonia + Hydroquinone (R01374, EC 1.4.5.1). Catalysed by D-amino-acid dehydrogenase: dadA (CCV52592_0817).
* D-Phenylalanine <=> Phenylpyruvate. D-Phenylalanine + 2-Oxoglutarate <=> Phenylpyruvate + D-Glutamate (R01582, EC 2.6.1.21). Catalysed by D-alanine transaminase: CCV52592_1852.

The pathway described above: Phenylalanine metabolism - Campylobacter curvus
KEGG pathway ccv00360
Class: Metabolism > Amino acid metabolism
